L-histidine degradation into L-glutamate in Parasteatoda tepidariorum

Class: Amino-acid degradation. Proteins placed by automatic annotation (unreviewed entries).

Sub-pathway: N-formimidoyl-L-glutamate from L-histidine
Step 3 of 3: imidazolonepropionase (EC 3.5.2.7). Genes: A0A2L2Y2V8
  4-imidazolone-5-propanoate + H2O = N-formimidoyl-L-glutamate [RHEA:23660]
